Glycine, serine and threonine metabolism - Serratia nematodiphila
KEGG pathway snem00260
Organism: Serratia nematodiphila (Prokaryotes > Bacteria > Enterobacteria > Serratia)
Genes are placed on KEGG's reference pathway by orthology. The organism may not use every step.
Class: Metabolism > Amino acid metabolism

Serine is derived from 3-phospho-D-glycerate, an intermediate of glycolysis, and glycine is derived from serine. Threonine is an essential amino acid, which animals cannot synthesize. In bacteria and plants, threonine is derived from aspartate.

## Threonine biosynthesis, aspartate => homoserine => threonine (module M00018, complete in this genome)
(1) L-Aspartate => 4-Phospho-L-aspartate. ATP + L-Aspartate <=> ADP + 4-Phospho-L-aspartate (R00480, EC 2.7.2.4). Catalysed by aspartate kinase: lysC (NLX84_22765); bifunctional aspartokinase / homoserine dehydrogenase 1: thrA (NLX84_03115); bifunctional aspartokinase / homoserine dehydrogenase 2: NLX84_24250.
(2) 4-Phospho-L-aspartate => L-Aspartate 4-semialdehyde. L-Aspartate 4-semialdehyde + Orthophosphate + NADP+ <=> 4-Phospho-L-aspartate + NADPH + H+ (R02291, EC 1.2.1.11). Catalysed by aspartate-semialdehyde dehydrogenase: asd (NLX84_23595).
(3) L-Aspartate 4-semialdehyde <=> L-Homoserine. L-Homoserine + NAD+ <=> L-Aspartate 4-semialdehyde + NADH + H+ (R01773, EC 1.1.1.3). Catalysed by bifunctional aspartokinase / homoserine dehydrogenase 1: thrA; bifunctional aspartokinase / homoserine dehydrogenase 2: NLX84_24250. Alternatively: L-Homoserine + NADP+ <=> L-Aspartate 4-semialdehyde + NADPH + H+ (R01775, EC 1.1.1.3). Catalysed by bifunctional aspartokinase / homoserine dehydrogenase 1: thrA; bifunctional aspartokinase / homoserine dehydrogenase 2: NLX84_24250.
(4) L-Homoserine => O-Phospho-L-homoserine. ATP + L-Homoserine <=> ADP + O-Phospho-L-homoserine (R01771, EC 2.7.1.39). Catalysed by homoserine kinase: thrB (NLX84_03120).
(5) O-Phospho-L-homoserine => L-Threonine. O-Phospho-L-homoserine + H2O <=> L-Threonine + Orthophosphate (R01466, EC 4.2.3.1). Catalysed by threonine synthase: thrC (NLX84_03125).

## Betaine biosynthesis, choline => betaine (module M00555, complete in this genome)
(1) Choline => Betaine aldehyde. Choline + Acceptor <=> Betaine aldehyde + Reduced acceptor (R01025, EC 1.1.99.1). Catalysed by choline dehydrogenase: betA (NLX84_07540).
(2) Betaine aldehyde => Betaine. Betaine aldehyde + NAD+ + H2O <=> Betaine + NADH + 2 H+ (R02565, EC 1.2.1.8). Catalysed by betaine-aldehyde dehydrogenase: betB (NLX84_07535). Alternatively: Betaine aldehyde + NADP+ + H2O <=> Betaine + NADPH + 2 H+ (R02566, EC 1.2.1.8). Catalysed by betaine-aldehyde dehydrogenase: betB.

## Glycine cleavage system (module M00621, complete in this genome)
(1) Glycine + Lipoylprotein <=> [Protein]-S8-aminomethyldihydrolipoyllysine + CO2 (R03425, EC 1.4.4.2). Catalysed by glycine cleavage system P protein (glycine dehydrogenase): gcvP (NLX84_20400).
(2) [Protein]-S8-aminomethyldihydrolipoyllysine + Tetrahydrofolate <=> Dihydrolipoylprotein + 5,10-Methylenetetrahydrofolate + Ammonia (R04125, EC 2.1.2.10). Catalysed by glycine cleavage system T protein (aminomethyltransferase): gcvT (NLX84_20410).
(3) Dihydrolipoylprotein => Lipoylprotein. Dihydrolipoylprotein + NAD+ <=> Lipoylprotein + NADH + H+ (R03815, EC 1.8.1.4). Catalysed by dihydrolipoyl dehydrogenase: lpdA (NLX84_20890), NLX84_24205.
(4) From the substrate of step 2: Glycine + Tetrahydrofolate => Ammonia + 5,10-Methylenetetrahydrofolate. Glycine + Tetrahydrofolate + NAD+ <=> 5,10-Methylenetetrahydrofolate + Ammonia + CO2 + NADH + H+ (R01221, EC 1.4.1.27). Catalysed by glycine cleavage system P protein (glycine dehydrogenase): gcvP; dihydrolipoyl dehydrogenase: lpdA, NLX84_24205; glycine cleavage system T protein (aminomethyltransferase): gcvT; glycine cleavage system H protein: gcvH (NLX84_20405).

## Cysteine biosynthesis, homocysteine + serine => cysteine (module M00338, complete in this genome)
(1) L-Serine + L-Homocysteine => L-Cystathionine. L-Serine + L-Homocysteine <=> L-Cystathionine + H2O (R01290, EC 4.2.1.22). Catalysed by cystathionine beta-synthase: NLX84_08100.
(2) L-Cystathionine <=> L-Cysteine. L-Cystathionine + H2O <=> L-Cysteine + Ammonia + 2-Oxobutanoate (R01001, EC 4.4.1.1). Catalysed by cystathionine gamma-lyase: NLX84_08095.

## Serine biosynthesis, glycerate-3P => serine (module M00020, partly present)
(1) 3-Phospho-D-glycerate <=> 3-Phosphonooxypyruvate. 3-Phospho-D-glycerate + NAD+ <=> 3-Phosphonooxypyruvate + NADH + H+ (R01513, EC 1.1.1.95). Catalysed by D-3-phosphoglycerate dehydrogenase / 2-oxoglutarate reductase: serA (NLX84_20450).
(2) 3-Phosphonooxypyruvate <=> O-Phospho-L-serine. Reaction R04173. No gene is listed for this step.
(3) O-Phospho-L-serine => L-Serine. O-Phospho-L-serine + H2O <=> L-Serine + Orthophosphate (R00582, EC 3.1.3.3). Catalysed by phosphoserine phosphatase: serB (NLX84_03020).

## Further reactions
L-Aspartate 4-semialdehyde => L-2,4-Diaminobutanoate. L-Glutamate + L-Aspartate 4-semialdehyde <=> 2-Oxoglutarate + L-2,4-Diaminobutanoate (R06977, EC 2.6.1.76). Catalysed by diaminobutyrate-2-oxoglutarate transaminase: NLX84_12270.
Glycine <=> L-Serine. 5,10-Methylenetetrahydrofolate + Glycine + H2O <=> Tetrahydrofolate + L-Serine (R00945, EC 2.1.2.1). Catalysed by glycine hydroxymethyltransferase: NLX84_18760.
L-Serine => Pyruvate. L-Serine <=> Pyruvate + Ammonia (R00220, EC 4.3.1.17, 4.3.1.19). Catalysed by L-serine dehydratase: NLX84_08175, sdaA (NLX84_14240); threonine dehydratase: NLX84_00035, ilvA (NLX84_24080).
L-2,4-Diaminobutanoate => 1,3-Diaminopropane. L-2,4-Diaminobutanoate <=> 1,3-Diaminopropane + CO2 (R07650, EC 4.1.1.86). Catalysed by L-2,4-diaminobutyrate decarboxylase: NLX84_12265.
L-Threonine <=> Glycine. L-Threonine <=> Glycine + Acetaldehyde (R00751, EC 4.1.2.48). Catalysed by threonine aldolase: ltaE (NLX84_08345).
Glycine <=> L-2-Amino-3-oxobutanoic acid. Acetyl-CoA + Glycine <=> CoA + L-2-Amino-3-oxobutanoic acid (R00371, EC 2.3.1.29). Catalysed by glycine C-acetyltransferase: kbl (NLX84_24445).
Glycine => 5-Aminolevulinate. Succinyl-CoA + Glycine <=> 5-Aminolevulinate + CoA + CO2 (R00830, EC 2.3.1.37). Catalysed by 5-aminolevulinate synthase: hemA (NLX84_08980).
Glycine <=> L-Allothreonine. L-Allothreonine <=> Glycine + Acetaldehyde (R06171, EC 4.1.2.48). Catalysed by threonine aldolase: ltaE.
L-Allothreonine => L-2-Amino-3-oxobutanoic acid. L-Allothreonine + NADP+ <=> L-2-Amino-3-oxobutanoic acid + NADPH + H+ (R10851, EC 1.1.1.381). Catalysed by 3-hydroxy acid dehydrogenase / malonic semialdehyde reductase: ydfG (NLX84_11660).
L-Threonine => 2-Oxobutanoate. L-Threonine <=> 2-Oxobutanoate + Ammonia (R00996, EC 4.3.1.19). Catalysed by threonine dehydratase: NLX84_00035, ilvA.
L-Threonine => L-2-Amino-3-oxobutanoic acid. L-Threonine + NAD+ <=> L-2-Amino-3-oxobutanoic acid + NADH + H+ (R01465, EC 1.1.1.103). Catalysed by threonine 3-dehydrogenase: tdh (NLX84_24440).
L-Serine <=> D-Serine (R00589, EC 5.1.1.10). Catalysed by amino-acid racemase: NLX84_17725.
D-Serine <=> Pyruvate. D-Serine <=> Pyruvate + Ammonia (R00221, EC 4.3.1.18). Catalysed by D-serine dehydratase: NLX84_12650.
L-Serine => L-Cysteine. L-Serine + Hydrogen sulfide <=> L-Cysteine + H2O (R00891, EC 4.2.1.22). Catalysed by cystathionine beta-synthase: NLX84_08100.
L-Serine => Phosphatidylserine. CDP-diacylglycerol + L-Serine <=> CMP + Phosphatidylserine (R01800, EC 2.7.8.8). Catalysed by CDP-diacylglycerol---serine O-phosphatidyltransferase: pssA (NLX84_19470).
L-Serine => L-Tryptophan. L-Serine + Indoleglycerol phosphate <=> L-Tryptophan + D-Glyceraldehyde 3-phosphate + H2O (R02722, EC 4.2.1.20). Catalysed by tryptophan synthase alpha chain: trpA (NLX84_13510); tryptophan synthase beta chain: trpB (NLX84_13505).
D-Glycerate <=> Hydroxypyruvate. D-Glycerate + NAD+ <=> Hydroxypyruvate + NADH + H+ (R01388, EC 1.1.1.81). Catalysed by glyoxylate/hydroxypyruvate/2-ketogluconate reductase: ghrB (NLX84_00090); glyoxylate/hydroxypyruvate reductase: ghrA (NLX84_09555).
D-Glycerate <=> Hydroxypyruvate. D-Glycerate + NADP+ <=> Hydroxypyruvate + NADPH + H+ (R01392, EC 1.1.1.79, 1.1.1.81). Catalysed by glyoxylate/hydroxypyruvate/2-ketogluconate reductase: ghrB; glyoxylate/hydroxypyruvate reductase: ghrA.
D-Glycerate => 2-Phospho-D-glycerate. D-Glycerate + ATP <=> 2-Phospho-D-glycerate + ADP (R08572, EC 2.7.1.165). Catalysed by glycerate 2-kinase: NLX84_05350.
2-Phospho-D-glycerate <=> 3-Phospho-D-glycerate (R01518, EC 5.4.2.11, 5.4.2.12). Catalysed by 2,3-bisphosphoglycerate-dependent phosphoglycerate mutase: gpmA (NLX84_06280); 2,3-bisphosphoglycerate-independent phosphoglycerate mutase: gpmM (NLX84_24425); 2,3-bisphosphoglycerate-dependent phosphoglycerate mutase: gpmB (NLX84_03085).

## Modules complete in this genome
Cysteine biosynthesis, homocysteine + serine => cysteine (M00338)
Threonine biosynthesis, aspartate => homoserine => threonine (M00018)
Betaine biosynthesis, choline => betaine (M00555)
Glycine cleavage system (M00621)
